Pathway: Nicotinate and nicotinamide metabolism - Leptolyngbya sp. NIES-3755
KEGG pathway len00760
Organism: Leptolyngbya sp. NIES-3755 (Prokaryotes > Bacteria > Cyanobacteriota > Leptolyngbya)
Genes are placed on KEGG's reference pathway by orthology. The organism may not use every step.
Class: Metabolism > Metabolism of cofactors and vitamins

NAD biosynthesis, aspartate => quinolinate => NAD (module M00115, complete in this genome)
1. L-Aspartate => Iminoaspartate. L-Aspartate + Oxygen <=> Iminoaspartate + Hydrogen peroxide (R00481, EC 1.4.3.16). Catalysed by L-aspartate oxidase: LEP3755_18850.
2. Iminoaspartate => Quinolinate. Quinolinate + 2 H2O + Orthophosphate <=> Iminoaspartate + Glycerone phosphate (R04292, EC 2.5.1.72). Catalysed by quinolinate synthase: LEP3755_07430.
3. Quinolinate => Nicotinate D-ribonucleotide. Nicotinate D-ribonucleotide + Diphosphate + CO2 <=> Quinolinate + 5-Phospho-alpha-D-ribose 1-diphosphate (R03348, EC 2.4.2.19). Catalysed by nicotinate-nucleotide pyrophosphorylase (carboxylating): LEP3755_25850.
4. Nicotinate D-ribonucleotide <=> Deamino-NAD+. ATP + Nicotinate D-ribonucleotide <=> Diphosphate + Deamino-NAD+ (R03005, EC 2.7.7.18). Catalysed by nicotinate-nucleotide adenylyltransferase: LEP3755_37620.
5. Deamino-NAD+ => NAD+. ATP + Deamino-NAD+ + L-Glutamine + H2O <=> AMP + Diphosphate + NAD+ + L-Glutamate (R00257, EC 6.3.5.1). Catalysed by NAD+ synthase (glutamine-hydrolysing): LEP3755_37580.

Further reactions
* Succinate semialdehyde => Succinate. Succinate semialdehyde + NAD+ + H2O <=> Succinate + NADH + H+ (R00713, EC 1.2.1.16). Catalysed by succinate-semialdehyde dehydrogenase / glutarate-semialdehyde dehydrogenase: LEP3755_02320.
* Succinate semialdehyde => Succinate. Succinate semialdehyde + NADP+ + H2O <=> Succinate + NADPH + H+ (R00714, EC 1.2.1.16, 1.2.1.79). Catalysed by succinate-semialdehyde dehydrogenase / glutarate-semialdehyde dehydrogenase: LEP3755_02320.
* Nicotinate D-ribonucleotide <=> Nicotinate. Nicotinate D-ribonucleotide + Diphosphate + ADP + Orthophosphate <=> Nicotinate + 5-Phospho-alpha-D-ribose 1-diphosphate + ATP + H2O + H+ (R01724, EC 6.3.4.21). Catalysed by nicotinate phosphoribosyltransferase: LEP3755_37630.
* Nicotinate D-ribonucleotide => Nicotinate D-ribonucleoside. Nicotinate D-ribonucleotide + H2O <=> Nicotinate D-ribonucleoside + Orthophosphate (R03346, EC 3.1.3.5). Catalysed by 5'/3'-nucleotidase: LEP3755_26120, LEP3755_26600.
* Nicotinamide D-ribonucleotide <=> NAD+. ATP + Nicotinamide D-ribonucleotide <=> Diphosphate + NAD+ (R00137, EC 2.7.7.18). Catalysed by nicotinate-nucleotide adenylyltransferase: LEP3755_37620.
* NAD+ => NADP+. ATP + NAD+ <=> ADP + NADP+ (R00104, EC 2.7.1.23). Catalysed by NAD+ kinase: LEP3755_05860, LEP3755_24490.
* NAD+ <=> NADP+. NADPH + NAD+ + H+ <=> NADP+ + NADH + H+ (R13176, EC 7.1.1.1). Catalysed by proton-translocating NAD(P)+ transhydrogenase subunit alpha: LEP3755_35040; proton-translocating NAD(P)+ transhydrogenase subunit beta: LEP3755_35050.
* Nicotinamide D-ribonucleotide => Nicotinamide-beta-riboside. Nicotinamide D-ribonucleotide + H2O <=> Nicotinamide-beta-riboside + Orthophosphate (R02323, EC 3.1.3.5). Catalysed by 5'/3'-nucleotidase: LEP3755_26120, LEP3755_26600.

Modules complete in this genome
* NAD biosynthesis, aspartate => quinolinate => NAD (M00115)
